Carbohydrate-active enzymes of one genome, by CAZy family (locus or protein name [GenBank protein]).
Glycoside Hydrolases (GH) in 51 proteins; GlycosylTransferases (GT) in 45 proteins; Carbohydrate Esterases (CE) in 5 proteins; Carbohydrate-Binding Modules (CBM) in 10 proteins

GH1
  Eco16F5M1D1_2937 (BglA) [BBM79570.1]
  Eco16F5M1D1_3790 (BglB) [BBM80410.1]
  Eco16F5M1D1_1529 (BglA) [BBM78195.1]
  Eco16F5M1D1_2747 (BglB) [BBM79384.1]
GH2
  Eco16F5M1D1_3113 (EbgA) [BBM79744.1]
  Eco16F5M1D1_1585 (UidA) [BBM78251.1]
  Eco16F5M1D1_0336 (LacZ) [BBM77022.1]
GH3
  Eco16F5M1D1_2163 (BglX) [BBM78819.1]
  Eco16F5M1D1_1063 (NagZ) [BBM77731.1]
GH4
  Eco16F5M1D1_4207 (MelA) [BBM80800.1]
  Eco16F5M1D1_1703 (ChbF) [BBM78367.1]
  Eco16F5M1D1_3749 (fragment) [BBM80369.1]
  Eco16F5M1D1_3750 (GlvG) (fragment) [BBM80370.1]
GH8
  Eco16F5M1D1_3570 (BcsZ) [BBM80192.1]
GH13
  Eco16F5M1D1_1903 (AmyA) [BBM78564.1]
  Eco16F5M1D1_3618 (MalS) [BBM80239.1]
  Eco16F5M1D1_4326 (TreC) [BBM80915.1]
  Eco16F5M1D1_1323 (YcjM) [BBM77989.1]
GH23
  Eco16F5M1D1_2570 (MltF) [BBM79218.1]
  Eco16F5M1D1_1200 (EmtA) [BBM77868.1]
  Eco16F5M1D1_4542 (SlT) [BBM81123.1]
  Eco16F5M1D1_p0007 (CofT) [BBM81140.1]
  Eco16F5M1D1_2994 (MltC) [BBM79627.1]
GH23+CBM50+CBM50
  Eco16F5M1D1_0209 (MltD) [BBM76898.1]
GH25
  Eco16F5M1D1_2129 (YegX) [BBM78785.1]
GH31
  Eco16F5M1D1_3947 (YihQ) [BBM80552.1]
  Eco16F5M1D1_3710 (YicI) [BBM80331.1]
GH32
  Eco16F5M1D1_2375 [BBM79029.1]
GH37
  Eco16F5M1D1_1204 (TreA) [BBM77872.1]
  Eco16F5M1D1_3558 (TreF) [BBM80180.1]
GH38
  Eco16F5M1D1_0686 (MngB) [BBM77364.1]
  Eco16F5M1D1_1833 [BBM78497.1]
GH63
  Eco16F5M1D1_3117 (YgjK) [BBM79748.1]
GH65
  Eco16F5M1D1_1330 (YcjT) [BBM77996.1]
GH73
  Eco16F5M1D1_1038 (FlgJ) [BBM77706.1]
GH77
  Eco16F5M1D1_3444 (MalQ) [BBM80066.1]
GH102
  Eco16F5M1D1_2838 (MltA) [BBM79475.1]
GH103
  Eco16F5M1D1_2732 (MltB) [BBM79369.1]
GH104
  Eco16F5M1D1_2605 [BBM79253.1]
  Eco16F5M1D1_1121 [BBM77789.1]
  Eco16F5M1D1_2093 [BBM78749.1]
GH186
  Eco16F5M1D1_1007 (OpgG) [BBM77675.1]
  Eco16F5M1D1_1403 (OpgD) [BBM78069.1]
GHnc
  Eco16F5M1D1_2880 (PbL) (fragment) [BBM79514.1]
  Eco16F5M1D1_3617 [BBM80238.1]
  Eco16F5M1D1_1053 (YceG) [BBM77721.1]
GT2
  Eco16F5M1D1_2048 (WcaA) [BBM78704.1]
  Eco16F5M1D1_3669 (WaaH) [BBM80290.1]
  Eco16F5M1D1_1008 (OpgH) [BBM77676.1]
  Eco16F5M1D1_3572 (BcsA) [BBM80194.1]
  Eco16F5M1D1_2017 [BBM78673.1]
  Eco16F5M1D1_2044 (WcaE) [BBM78700.1]
  Eco16F5M1D1_0353 (YaiP) [BBM77039.1]
  Eco16F5M1D1_0982 (PgaC) [BBM77651.1]
  Eco16F5M1D1_3677 (WaaV) [BBM80298.1]
  Eco16F5M1D1_2281 (ArnC) [BBM78936.1]
GT4
  Eco16F5M1D1_2033 (WcaL) [BBM78689.1]
  Eco16F5M1D1_2028 (WbiN) [BBM78684.1]
  Eco16F5M1D1_p0070 [BBM81203.1]
  Eco16F5M1D1_2007 (WbpY) [BBM78663.1]
  Eco16F5M1D1_3683 (WaaG) [BBM80304.1]
  Eco16F5M1D1_2039 (WcaI) [BBM78695.1]
  Eco16F5M1D1_2006 (WbtF) [BBM78662.1]
GT4+GT4+GT4
  Eco16F5M1D1_2008 [BBM78664.1]
GT5
  Eco16F5M1D1_3458 (GlgA) [BBM80080.1]
GT8
  Eco16F5M1D1_3678 (WaaW) [BBM80299.1]
  Eco16F5M1D1_3680 (WaaR) [BBM80301.1]
  Eco16F5M1D1_3681 (WaaO) [BBM80302.1]
GT9
  Eco16F5M1D1_3674 (WaaC) [BBM80295.1]
  Eco16F5M1D1_3684 (WaaQ) (fragment) [BBM80305.1]
  Eco16F5M1D1_3673 (WaaF) [BBM80294.1]
GT11
  Eco16F5M1D1_2019 (Fuct2) [BBM78675.1]
GT19
  Eco16F5M1D1_0178 (LpxB) [BBM76873.1]
GT20
  Eco16F5M1D1_1874 (OtsA) [BBM78538.1]
GT26
  Eco16F5M1D1_3864 (WecG) [BBM80478.1]
GT28
  Eco16F5M1D1_0087 (MurG) [BBM76782.1]
GT30
  Eco16F5M1D1_3685 (WaaA) [BBM80306.1]
GT35
  Eco16F5M1D1_3445 (GlgP) [BBM80067.1]
  Eco16F5M1D1_3457 (GlgP) [BBM80079.1]
GT51
  Eco16F5M1D1_3425 (MrcA) [BBM80047.1]
  Eco16F5M1D1_3248 (MtgA) [BBM79877.1]
  Eco16F5M1D1_0146 (MrcB) [BBM76841.1]
  Eco16F5M1D1_2531 (PbpC) [BBM79179.1]
GT56
  Eco16F5M1D1_3862 (WecF) [BBM80476.1]
GT83
  Eco16F5M1D1_2284 (ArnT) [BBM78939.1]
GT119
  Eco16F5M1D1_0603 (MrdB) [BBM77288.1]
  Eco16F5M1D1_0086 (FtsW) [BBM76781.1]
GT120
  Eco16F5M1D1_3863 (WzyE) [BBM80477.1]
GT121
  Eco16F5M1D1_3675 (fragment) [BBM80296.1]
GTnc
  Eco16F5M1D1_2046 (WcaC) [BBM78702.1]
  Eco16F5M1D1_0530 (NfrB) [BBM77215.1]
CE4+GH153
  Eco16F5M1D1_0983 (PgaB) [BBM77652.1]
CE8
  Eco16F5M1D1_0727 (YbhC) [BBM77398.1]
CE9
  Eco16F5M1D1_3173 (AgaA) [BBM79804.1]
  Eco16F5M1D1_0635 (NagA) [BBM77313.1]
CE11
  Eco16F5M1D1_0093 (LpxC) [BBM76788.1]
CBM34+GH13
  Eco16F5M1D1_0391 (MalZ) [BBM77077.1]
  Eco16F5M1D1_1823 [BBM78487.1]
CBM48+GH13
  Eco16F5M1D1_3460 (GlgX) [BBM80082.1]
  Eco16F5M1D1_3461 (GlgB) [BBM80083.1]
CBM50
  Eco16F5M1D1_2697 (YgaU) [BBM79339.1]
  Eco16F5M1D1_2902 (YgeR) [BBM79535.1]
  Eco16F5M1D1_2782 (NlpD) [BBM79419.1]
  Eco16F5M1D1_1835 (MepM) [BBM78499.1]
CBM69
  Eco16F5M1D1_1829 [BBM78493.1]

Name of this entry: Escherichia coli O8:H8 16F5M1D1.